Organism: Manihot esculenta
Source: PlantRegMap
Method: promoter motif matches that lie in conserved elements or pass the FunTFBS conservation filter

Targets with a functional binding site (FunTFBS) (67):
Manes.01G050300 Manes.01G070700 Manes.01G123500 Manes.01G169400 Manes.01G249900 Manes.01G255800 Manes.01G265400 Manes.02G162300 Manes.02G164800 Manes.02G178800 Manes.02G191200 Manes.02G214600 Manes.03G025500 Manes.03G180400 Manes.04G009500 Manes.04G064300 Manes.04G165400 Manes.05G008300 Manes.05G026700 Manes.05G033500 Manes.05G041000 Manes.05G044600 Manes.05G070900 Manes.05G121400 Manes.05G147200
Manes.05G160600 Manes.06G031800 Manes.06G094100 Manes.06G158800 Manes.06G164200 Manes.06G167700 Manes.07G010600 Manes.08G017400 Manes.08G019800 Manes.08G043600 Manes.08G159200 Manes.08G172200 Manes.09G024300 Manes.10G007600 Manes.10G018100 Manes.10G025500 Manes.10G096700 Manes.10G117300 Manes.11G038100 Manes.11G082000 Manes.11G110400 Manes.14G002800 Manes.14G002900 Manes.14G017100 Manes.14G059500
Manes.14G161500 Manes.14G172400 Manes.15G026800 Manes.15G027400 Manes.15G051200 Manes.15G096500 Manes.15G128900 Manes.15G132400 Manes.16G060500 Manes.16G087300 Manes.16G110400 Manes.18G018200 Manes.18G032000 Manes.18G073400 Manes.18G078600 Manes.S036400 Manes.S078800

Targets with a motif in a conserved element (414):
Manes.05G046200, Manes.16G125300, Manes.14G049000, Manes.01G231500, Manes.07G135600, Manes.15G040500, Manes.03G051800, Manes.16G050900, Manes.04G030400, Manes.02G032500, Manes.10G029300, Manes.05G180500, Manes.11G099200, Manes.13G073500, Manes.14G027100, Manes.17G054800, Manes.06G168900, Manes.14G056200, Manes.01G162300, Manes.03G063500, Manes.06G121400, Manes.10G111600, Manes.17G017500, Manes.16G110700, Manes.14G105300,
Manes.02G110500, Manes.12G017100, Manes.03G021500, Manes.06G156400, Manes.11G133300, Manes.03G173900, Manes.01G203800, Manes.14G012700, Manes.17G039000, Manes.16G136500, Manes.06G010600, Manes.17G097100, Manes.05G157300, Manes.04G146300, Manes.15G036200, Manes.04G061500, Manes.16G020700, Manes.14G039100, Manes.01G131300, Manes.06G104500, Manes.02G096700, Manes.05G044200, Manes.01G099100, Manes.06G040400, Manes.15G006600,
Manes.18G044800, Manes.09G057400, Manes.03G192700, Manes.16G007400, Manes.10G047300, Manes.15G048900, Manes.09G045300, Manes.18G070200, Manes.13G136900, Manes.01G232600, Manes.03G085600, Manes.13G128100, Manes.10G051200, Manes.01G250500, Manes.05G018600, Manes.08G074200, Manes.15G024100, Manes.13G031100, Manes.05G067300, Manes.02G058500, Manes.12G066300, Manes.05G202700, Manes.04G088800, Manes.06G163600, Manes.08G079200,
Manes.13G091100, Manes.03G181100, Manes.15G081900, Manes.08G046500, Manes.14G003100, Manes.15G078200, Manes.04G031200, Manes.06G163500, Manes.18G063000, Manes.08G168100, Manes.03G173700, Manes.04G118400, Manes.14G115600, Manes.11G126600, Manes.11G134300, Manes.05G135800, Manes.09G071800, Manes.13G016200, Manes.04G071500, Manes.11G125300, Manes.01G115700, Manes.01G067700, Manes.15G173400, Manes.11G097300, Manes.05G135200,
Manes.17G114100, Manes.15G120900, Manes.12G042700, Manes.15G059300, Manes.08G116400, Manes.02G047300, Manes.17G071200, Manes.05G017200, Manes.15G011400, Manes.07G044900, Manes.04G129900, Manes.09G003600, Manes.14G147700, Manes.05G181700, Manes.13G121100, Manes.18G091300, Manes.11G018700, Manes.08G135000, Manes.11G044900, Manes.15G109200, Manes.01G127500, Manes.02G080700, Manes.18G051100, Manes.05G167100, Manes.10G102300,
Manes.03G161300, Manes.08G154300, Manes.07G070800, Manes.03G002600, Manes.06G146900, Manes.15G037000, Manes.06G121500, Manes.05G012000, Manes.09G154300, Manes.09G087200, Manes.04G015200, Manes.11G006900, Manes.12G091500, Manes.18G044000, Manes.10G008900, Manes.18G046200, Manes.02G061100, Manes.05G061400, Manes.03G149600, Manes.06G087200, Manes.14G063700, Manes.08G100100, Manes.05G110000, Manes.02G084300, Manes.14G048200,
Manes.06G008200, Manes.06G131700, Manes.12G098800, Manes.15G090300, Manes.03G169700, Manes.02G043500, Manes.05G043800, Manes.15G117300, Manes.13G127100, Manes.05G084800, Manes.02G161300, Manes.02G100100, Manes.01G094200, Manes.12G111300, Manes.12G143500, Manes.07G122500, Manes.02G155300, Manes.07G133500, Manes.02G024700, Manes.18G037600, Manes.14G089300, Manes.06G131000, Manes.05G031700, Manes.18G021600, Manes.03G205000,
Manes.09G080600, Manes.07G134600, Manes.05G170400, Manes.17G067200, Manes.16G023300, Manes.05G154200, Manes.02G027000, Manes.04G121700, Manes.06G159400, Manes.07G134100, Manes.15G122400, Manes.18G075500, Manes.18G010200, Manes.02G082500, Manes.10G123200, Manes.13G008600, Manes.10G047500, Manes.07G094300, Manes.01G046200, Manes.03G197200, Manes.08G152500, Manes.15G084800, Manes.12G011500, Manes.06G113600, Manes.02G166000,
Manes.05G142100, Manes.06G127300, Manes.05G052500, Manes.02G089900, Manes.07G020100, Manes.01G229900, Manes.13G115000, Manes.06G048300, Manes.08G081500, Manes.15G076000, Manes.07G106700, Manes.04G124900, Manes.03G081000, Manes.14G125600, Manes.07G072500, Manes.06G139100, Manes.01G242700, Manes.01G250000, Manes.02G128600, Manes.02G126600, Manes.03G029600, Manes.12G118500, Manes.12G006900, Manes.13G137200, Manes.01G215700,
Manes.01G187000, Manes.04G117400, Manes.01G239500, Manes.14G003400, Manes.01G193700, Manes.04G001500, Manes.02G077400, Manes.12G141200, Manes.05G032800, Manes.16G083800, Manes.18G034700, Manes.06G147200, Manes.17G077200, Manes.06G103300, Manes.12G150700, Manes.08G171000, Manes.05G143800, Manes.15G099000, Manes.05G054800, Manes.14G022900, Manes.03G136600, Manes.01G104700, Manes.01G174400, Manes.01G207400, Manes.14G081000,
Manes.15G032200, Manes.07G090700, Manes.05G039900, Manes.16G127300, Manes.10G074000, Manes.13G141500, Manes.10G130300, Manes.07G024700, Manes.14G030700, Manes.02G148500, Manes.13G148900, Manes.04G130000, Manes.16G109500, Manes.13G058600, Manes.15G090700, Manes.03G183300, Manes.01G035000, Manes.15G157500, Manes.14G095800, Manes.11G007000, Manes.14G029600, Manes.03G168800, Manes.02G035300, Manes.02G094300, Manes.09G068100,
Manes.02G116100, Manes.01G172100, Manes.14G098500, Manes.05G063700, Manes.17G041300, Manes.17G072400, Manes.01G235400, Manes.18G044100, Manes.06G093900, Manes.14G043300, Manes.15G167500, Manes.05G000500, Manes.17G065100, Manes.01G103900, Manes.09G145600, Manes.17G041900, Manes.18G139300, Manes.14G056300, Manes.15G103600, Manes.12G018300, Manes.11G006200, Manes.16G085300, Manes.14G138700, Manes.10G037400, Manes.14G065600,
Manes.13G023500, Manes.06G090100, Manes.12G116800, Manes.17G108900, Manes.01G255300, Manes.01G253000, Manes.06G083700, Manes.01G027200, Manes.11G163500, Manes.09G098500, Manes.10G080100, Manes.14G128700, Manes.15G036100, Manes.18G097900, Manes.06G122900, Manes.02G048800, Manes.12G006700, Manes.09G059900, Manes.05G076900, Manes.07G102000, Manes.07G142100, Manes.16G082100, Manes.14G035300, Manes.14G086200, Manes.10G152200,
Manes.14G032100, Manes.05G050800, Manes.08G136100, Manes.08G105900, Manes.15G035500, Manes.08G115100, Manes.15G091700, Manes.01G212300, Manes.18G040300, Manes.14G009700, Manes.11G038200, Manes.01G263300, Manes.06G139900, Manes.13G028600, Manes.05G087000, Manes.13G025100, Manes.01G257300, Manes.03G169400, Manes.14G108200, Manes.11G086600, Manes.03G119500, Manes.04G094200, Manes.05G118400, Manes.S089300, Manes.01G174200,
Manes.16G115400, Manes.12G048000, Manes.18G094200, Manes.02G163700, Manes.11G125200, Manes.05G018500, Manes.01G265000, Manes.01G004600, Manes.01G061600, Manes.14G049200, Manes.17G106600, Manes.05G133600, Manes.02G158900, Manes.16G057700, Manes.01G044300, Manes.03G167300, Manes.12G009400, Manes.17G061700, Manes.07G110100, Manes.06G105100, Manes.15G109000, Manes.09G046100, Manes.14G051200, Manes.03G017500, Manes.09G105600,
Manes.15G136100, Manes.18G070300, Manes.13G112600, Manes.13G108000, Manes.11G094700, Manes.18G119600, Manes.15G039300, Manes.16G084600, Manes.18G069100, Manes.05G052400, Manes.18G036700, Manes.12G112800, Manes.14G023000, Manes.18G006100, Manes.13G135900, Manes.17G068500, Manes.08G033700, Manes.16G133500, Manes.07G124800, Manes.08G104100, Manes.07G138500, Manes.16G043500, Manes.11G044800, Manes.14G116200, Manes.05G016200,
Manes.02G133200, Manes.03G004400, Manes.01G155500, Manes.02G116200, Manes.12G088600, Manes.02G121300, Manes.11G162000, Manes.16G094800, Manes.03G114200, Manes.16G038700, Manes.13G116000, Manes.01G228300, Manes.12G025900, Manes.01G242900

Regulon: Manes.01G193400 targets
